One subsystem of AGORA2 Klebsiella pneumoniae ERR2221372, a genome-scale metabolic model of Klebsiella pneumoniae ERR2221372, version 2.01: 25 reactions and 28 genes.
Reactions are grouped by the subsystem they have in other AGORA2 strains.

- ammonioacetone + Water + O2 → Hydrogen peroxide + methylglyoxal + Ammonium in the cytoplasm. Aminoacetone:Oxygen Oxidoreductase (Deaminating) (Flavin-Containing) (EC 1.4.3.21, 1.4.3.4, 1.4.3.6), encoded by ERR2221372.contigs.RAST.CDS.523.
- L-aspartate + ATP → 4-Phospho-L-aspartate + ADP in the cytoplasm. aspartate kinase, irreversible, encoded by ERR2221372.contigs.RAST.CDS.2168 or ERR2221372.contigs.RAST.CDS.2847 or ERR2221372.contigs.RAST.CDS.367.
- L-Aspartate 4-semialdehyde + Nicotinamide adenine dinucleotide phosphate + hydrogenphosphate ⇌ 4-Phospho-L-aspartate + proton + Nicotinamide adenine dinucleotide phosphate - reduced in the cytoplasm. aspartate-semialdehyde dehydrogenase (EC 1.2.1.11), encoded by ERR2221372.contigs.RAST.CDS.4883 or ERR2221372.contigs.RAST.CDS.3806.
- Choline sulfate + Water → Choline + proton + sulfate in the cytoplasm. Choline sulfate sulfohydrolase (EC 3.1.6.6), encoded by ERR2221372.contigs.RAST.CDS.3061.
- Choline + Nicotinamide adenine dinucleotide → betaine aldehyde + proton + Nicotinamide adenine dinucleotide - reduced in the cytoplasm. choline dehydrogenase (EC 1.1.1.-, 1.1.1.1), encoded by ERR2221372.contigs.RAST.CDS.1023.
- betaine aldehyde + Water + Nicotinamide adenine dinucleotide → glycine betaine + 2 proton + Nicotinamide adenine dinucleotide - reduced in the cytoplasm. betaine-aldehyde dehydrogenase (EC 1.2.1.8), encoded by ERR2221372.contigs.RAST.CDS.1022.
- betaine aldehyde + Water + Nicotinamide adenine dinucleotide phosphate → glycine betaine + 2 proton + Nicotinamide adenine dinucleotide phosphate - reduced in the cytoplasm. betaine-aldehyde dehydrogenase (EC 1.2.1.8), encoded by ERR2221372.contigs.RAST.CDS.1022.
- L-homoserine + Nicotinamide adenine dinucleotide ⇌ L-Aspartate 4-semialdehyde + proton + Nicotinamide adenine dinucleotide - reduced in the cytoplasm. homoserine dehydrogenase (NADH) (EC 1.1.1.3), encoded by ERR2221372.contigs.RAST.CDS.2847 or ERR2221372.contigs.RAST.CDS.367.
- L-homoserine + Nicotinamide adenine dinucleotide phosphate ⇌ L-Aspartate 4-semialdehyde + proton + Nicotinamide adenine dinucleotide phosphate - reduced in the cytoplasm. homoserine dehydrogenase (NADPH) (EC 1.1.1.3), encoded by ERR2221372.contigs.RAST.CDS.367 or ERR2221372.contigs.RAST.CDS.2847.
- ATP + L-homoserine → ADP + proton + O-phosphonato-L-homoserine(2-) in the cytoplasm. homoserine kinase (EC 2.7.1.39), encoded by ERR2221372.contigs.RAST.CDS.2846.
- Water + O-phosphonato-L-homoserine(2-) → hydrogenphosphate + L-threonine in the cytoplasm. Threonine Synthase (EC 4.2.3.1), encoded by ERR2221372.contigs.RAST.CDS.2845.
- L-threonine → Acetaldehyde + Glycine in the cytoplasm. Threonine aldolase, encoded by ERR2221372.contigs.RAST.CDS.706.
- Glycine + proton + Lipoylprotein → S-Aminomethyldihydrolipoylprotein + Carbon dioxide in the cytoplasm. glycine-cleavage complex (EC 1.4.4.2), encoded by ERR2221372.contigs.RAST.CDS.2207.
- S-Aminomethyldihydrolipoylprotein + 5,6,7,8-Tetrahydrofolate → Dihydrolipolprotein + 5,10-Methylenetetrahydrofolate + Ammonium in the cytoplasm. glycine cleavage complex (EC 2.1.2.10), encoded by ERR2221372.contigs.RAST.CDS.2205 and ERR2221372.contigs.RAST.CDS.2206.
- Dihydrolipolprotein + Nicotinamide adenine dinucleotide → proton + Lipoylprotein + Nicotinamide adenine dinucleotide - reduced in the cytoplasm. glycine-cleavage complex (EC 1.8.1.4), encoded by (ERR2221372.contigs.RAST.CDS.2206 and ERR2221372.contigs.RAST.CDS.2207) or unknown genes and ERR2221372.contigs.RAST.CDS.2206).
- Acetyl-CoA + Glycine → L-2-amino-3-oxobutanoic acid + Coenzyme A in the cytoplasm. glycine C-acetyltransferase irreversible, encoded by ERR2221372.contigs.RAST.CDS.3970.
- S-Adenosyl-L-methionine + Glycine → S-Adenosyl-L-homocysteine + proton + Sarcosine in the cytoplasm. Glycine N-Methyltransferase (EC 2.1.1.156, 2.1.1.162, 2.1.1.20), no gene assigned.
- Nicotinamide adenine dinucleotide + L-threonine → L-2-amino-3-oxobutanoic acid + proton + Nicotinamide adenine dinucleotide - reduced in the cytoplasm. L-threonine dehydrogenase (EC 1.1.1.103), encoded by ERR2221372.contigs.RAST.CDS.3969.
- L-threonine → 2-Oxobutanoate + Ammonium in the cytoplasm. L-Threonine Deaminase (EC 4.3.1.19), encoded by ERR2221372.contigs.RAST.CDS.4354 or ERR2221372.contigs.RAST.CDS.229.
- 3-Phospho-D-glycerate + Nicotinamide adenine dinucleotide ⇌ 3-phosphonatooxypyruvate(3-) + proton + Nicotinamide adenine dinucleotide - reduced in the cytoplasm. 3-Phospho-D-glycerateNAD+ 2-oxidoreductase (EC 1.1.1.95), encoded by ERR2221372.contigs.RAST.CDS.2198 or ERR2221372.contigs.RAST.CDS.970 or ERR2221372.contigs.RAST.CDS.2557.
- 3-phosphonatooxypyruvate(3-) + L-glutamate → 2-Oxoglutarate + O-Phospho-L-serine in the cytoplasm. Phosphoserine Transaminase (EC 2.6.1.52), encoded by ERR2221372.contigs.RAST.CDS.2040.
- Water + O-Phospho-L-serine → hydrogenphosphate + L-serine in the cytoplasm. Phosphoserine Phosphatase (L-Serine) (EC 3.1.3.3), encoded by ERR2221372.contigs.RAST.CDS.2863 or ERR2221372.contigs.RAST.CDS.1498.
- L-serine + 5,6,7,8-Tetrahydrofolate → Glycine + Water + 5,10-Methylenetetrahydrofolate in the cytoplasm. glycine hydroxymethyltransferase, encoded by ERR2221372.contigs.RAST.CDS.3017.
- Pyruvate + L-serine ⇌ L-alanine + 3-hydroxypyruvate in the cytoplasm. serine-pyruvate aminotransferase (EC 2.6.1.51), encoded by ERR2221372.contigs.RAST.CDS.4894 and ERR2221372.contigs.RAST.CDS.4894.
- D-serine → Ammonium + Pyruvate in the cytoplasm. d_Serine deaminase (EC 4.3.1.18), encoded by ERR2221372.contigs.RAST.CDS.415.

Subsystem: Glycine, serine, alanine, and threonine metabolism